Organism: Enterococcus rotai. Proteins placed by automatic annotation (unreviewed entries).

Member: coproporphyrin ferrochelatase (EC 4.99.1.9). Genes: cpfC (ATZ35_15290, A0A0U2IUU6)
  Fe-coproporphyrin III + 2 H(+) = coproporphyrin III + Fe(2+) [RHEA:49572]

Pathway: protoheme biosynthesis (porphyrin-containing compound metabolism) in Enterococcus rotai.
